Organism: Thioploca ingrica. Proteins placed by automatic annotation (unreviewed entries).

Other members. Genes: THII_0673 (A0A090AJA7)

Pathway: alginate biosynthesis (glycan biosynthesis) in Thioploca ingrica.
